Organism: Snodgrassella communis. Proteins placed by automatic annotation (unreviewed entries).

Other members. Genes: SALWKB29_1446 (A0A836MPL2)

Pathway: 4-hydroxyphenylacetate degradation (aromatic compound metabolism) in Snodgrassella communis.
